Organism: Sulfurifustis variabilis skN76, genome GCF_002355415.1 (Gammaproteobacteria); 3 of 3 orthologous groups of one pathway present.

- LipA, Lipoate synthase (COG0320; EC 2.8.1.8): SVA_RS00845 (WP_096457436.1, 314 aa)
- LipB, Lipoate-protein ligase B (COG0321; EC 2.3.1.181): SVA_RS00850 (WP_231971822.1, 225 aa)
- LplA, Lipoate-protein ligase A (COG0095; EC 6.3.1.20): SVA_RS01775 (WP_096457943.1, 508 aa), SVA_RS14675 (WP_096461930.1, 365 aa)

Pathway or system: Lipoate biosynthesis.
